Entner-Doudoroff pathway in Bartonella tamiae Th239

Class: Carbohydrate metabolism. Proteins placed by automatic annotation (unreviewed entries).

Member: phosphogluconate dehydratase (EC 4.2.1.12). Genes: edd (ME5_01941, J1JXN3)
  6-phospho-D-gluconate = 2-dehydro-3-deoxy-6-phospho-D-gluconate + H2O [RHEA:17277]
